A KEGG organism pathway
Organism: Sinorhizobium sp. CCBAU 05631 (Prokaryotes > Bacteria > Alphaproteobacteria > Sinorhizobium)
Projected from a reference pathway through KEGG orthologs, so not all of it need apply to this organism.

## Reactions
* L-Selenocysteine => L-Alanine + Hydrogen selenide. L-Selenocysteine + Reduced acceptor <=> Hydrogen selenide + L-Alanine + Acceptor (R03599, EC 4.4.1.16). Catalysed by cysteine desulfurase / selenocysteine lyase: SS05631_a47200, SS05631_b58580, SS05631_c16210.
* L-Seryl-tRNA(Sec) + Selenophosphoric acid => L-Selenocysteinyl-tRNA(Sec). L-Seryl-tRNA(Sec) + Selenophosphoric acid <=> L-Selenocysteinyl-tRNA(Sec) + Orthophosphate (R08219, EC 2.9.1.1). Catalysed by L-seryl-tRNA(Ser) seleniumtransferase: SS05631_a42590.
* Selenate => Adenylyl selenate. ATP + Selenate <=> Diphosphate + Adenylyl selenate (R04929, EC 2.7.7.4). Catalysed by bifunctional enzyme CysN/CysC: SS05631_b60020; sulfate adenylyltransferase subunit 1: SS05631_c06690; sulfate adenylyltransferase subunit 2: SS05631_b60030, SS05631_c06700.
* L-Selenocystathionine => Selenohomocysteine. L-Selenocystathionine + H2O <=> Selenohomocysteine + Ammonia + Pyruvate (R04941, EC 4.4.1.13). Catalysed by cysteine-S-conjugate beta-lyase: SS05631_c12610.
* Selenohomocysteine => L-Selenomethionine. Selenohomocysteine + 5-Methyltetrahydropteroyltri-L-glutamate <=> L-Selenomethionine + Tetrahydropteroyltri-L-glutamate (R09365, EC 2.1.1.13). Catalysed by 5-methyltetrahydrofolate--homocysteine methyltransferase: SS05631_c19970, SS05631_c20130, SS05631_c33540.
* L-Selenomethionine => Methaneselenol. L-Selenomethionine + H2O <=> Methaneselenol + Ammonia + 2-Oxobutanoate (R04770, EC 4.4.1.11). Catalysed by methionine-gamma-lyase: SS05631_c23350.
* L-Selenomethionine => Selenomethionyl-tRNA(Met). ATP + L-Selenomethionine + tRNA(Met) <=> AMP + Diphosphate + Selenomethionyl-tRNA(Met) (R04773, EC 6.1.1.10). Catalysed by methionyl-tRNA synthetase: SS05631_c17670.
* Selenite => Hydrogen selenide. Hydrogen selenide + 3 NADP+ + 3 H2O <=> Selenite + 3 NADPH + 5 H+ (R03596, EC 1.8.1.9). Catalysed by thioredoxin reductase (NADPH): SS05631_b57410, SS05631_c17250.
* Methylselenic acid => Methaneselenol. 2 NADPH + 2 H+ + Methylselenic acid <=> 2 NADP+ + 2 H2O + Methaneselenol (R09372, EC 1.8.1.9). Catalysed by thioredoxin reductase (NADPH): SS05631_b57410, SS05631_c17250.

## Compounds on the reference map, across all species
Protein; L-Alanine; Hydrogen selenide; Dimethyl selenide; Selenophosphoric acid; L-Selenomethionine; Selenomethionyl-tRNA(Met); Selenite; Adenylyl selenate; L-Selenocysteine; Se-Methyl-L-selenocysteine; Se-Methylselenomethionine; gamma-Glutamyl-Se-methylselenocysteine; Selenate; Selenohomocysteine; L-Selenocystathionine; Methaneselenol; L-Seryl-tRNA(Sec); L-Selenocysteinyl-tRNA(Sec); O-Phosphoseryl-tRNA(Sec); Selenodiglutathione; Glutathioselenol; Trimethylselenonium; 1-Methylseleno-N-acetyl-D-galactosamine; Methylselenic acid; Methylselenopyruvate; Methylselenocysteine Se-oxide

Name of this pathway: Selenocompound metabolism - Sinorhizobium sp. CCBAU 05631
KEGG pathway sino00450
Class: Metabolism > Metabolism of other amino acids
